Protoheme biosynthesis in Faucicola atlantae

Class: Porphyrin-containing compound metabolism. Proteins placed by automatic annotation (unreviewed entries).

Sub-pathway: protoheme from protoporphyrin-IX
Step 1 of 1: protoporphyrin ferrochelatase (EC 4.98.1.1); coproporphyrin ferrochelatase (EC 4.99.1.9). Genes: hemH (A9306_08420, A0A1B8QDG2)
  heme b + 2 H(+) = protoporphyrin IX + Fe(2+) [RHEA:22584]
  Fe-coproporphyrin III + 2 H(+) = coproporphyrin III + Fe(2+) [RHEA:49572]
